# External stimuli response > pathogen > defense mechanisms > defensin activities > defensin (PDF3)

Organism: Zea mays
Source: MapMan bin assignment (MapMan store resource 537)

Genes assigned to this bin (4):
LOC103627808, LOC100277846, LOC103627807, LOC100278018

Identifier: 26.9.3.2.3
Parent bin: External stimuli response > pathogen > defense mechanisms > defensin activities
